# Nitrogen metabolism - Candidatus Dehalogenimonas loeffleri
KEGG pathway dlf00910
Organism: Candidatus Dehalogenimonas loeffleri (Prokaryotes > Bacteria > Chloroflexota > Dehalogenimonas)
The steps and any description are KEGG's general ones. This genome's genes are matched to them by orthology.
Only part of this genome's gene assignments is listed here.
Class: Metabolism > Energy metabolism

[Reactions]
L-Glutamate <=> Ammonia. L-Glutamate + NADP+ + H2O <=> 2-Oxoglutarate + Ammonia + NADPH + H+ (R00248, EC 1.4.1.13). Catalysed by glutamate synthase (NADPH) small chain: gltA (V8247_02105).
L-Glutamine => L-Glutamate. 2 L-Glutamate + NADP+ <=> L-Glutamine + 2-Oxoglutarate + NADPH + H+ (R00114, EC 1.4.1.13). Catalysed by glutamate synthase (NADPH) small chain: gltA.
Hydroxylamine => Ammonia. Ammonia + NAD+ + H2O <=> Hydroxylamine + NADH + H+ (R00143, EC 1.7.99.1). Catalysed by hydroxylamine reductase: hcp (V8247_04925).
